Polypeptide chain elongation in Runella slithyformis DSM 19594

Class: Protein biosynthesis. Proteins placed by automatic annotation (unreviewed entries).

Other members. Genes: efp (Runsl_2686, A0A7U3ZKV8)
